Organism: Rhodanobacter thiooxydans. Proteins placed by automatic annotation (unreviewed entries).

Member: ribonucleoside-diphosphate reductase (EC 1.17.4.1). Genes: RHOFW104T7_15005 (A0A154QFV1)
  a 2'-deoxyribonucleoside 5'-diphosphate + [thioredoxin]-disulfide + H2O = a ribonucleoside 5'-diphosphate + [thioredoxin]-dithiol [RHEA:23252]
Other members. Genes: RHOFW104T7_15010 (A0A154QFZ5)

Pathway: DNA replication (genetic information processing) in Rhodanobacter thiooxydans.
